Coenzyme metabolism > iron-sulfur cluster assembly machinery > plastidial SUF system > assembly phase > SUF-BCD scaffold complex > component SUF-C
Schrenkiella parvula, MapMan bin assignment (PLAZA 5.0)

Identifier: 7.11.1.1.1.2
Parent bin: Coenzyme metabolism > iron-sulfur cluster assembly machinery > plastidial SUF system > assembly phase > SUF-BCD scaffold complex

Genes assigned to this bin (1):
- Sp3g08990
